Pfuscoglaucum (Penicillium-GEMs): superpathway of N-acetylglucosamine, N-acetylmannosamine and N-acetylneuraminate degradation
Organism: Penicillium fuscoglaucum
3 reactions and 3 genes.
The model file names no subsystems; reactions are grouped by the subsystem or pathway that their identifiers have in BiGG, VMH, KEGG or MetaCyc, so a group may be only a fragment of its pathway.

1. no name GLUCOSAMINE-6-P-DEAMIN-ENZRXN
   H2O + alpha-D-glucosamine 6-phosphate <-> ammonium + beta-D-fructofuranose 6-phosphate  (CCO-CYTOSOL)
   Genes: PfusFM041S056-1g08585

2. no name ENZRXN-23260
   N-acetylneuraminate -> pyruvate + N-acetyl-D-mannosamine  (CCO-CYTOSOL)
   Genes: PfusFM041S057-1g08614

3. no name ENZRXN-13954
   N-acetyl-D-glucosamine 6-phosphate + H2O -> D-glucosamine 6-phosphate + acetate  (CCO-CYTOSOL)
   Genes: PfusFM041S056-1g08582